Organism: Lampropedia aestuarii. Proteins placed by automatic annotation (unreviewed entries).

Member: molybdopterin adenylyltransferase (EC 2.7.7.75). Genes: E8K88_14205 (A0A4S5BHN0)
  molybdopterin + ATP + H(+) = adenylyl-molybdopterin + diphosphate [RHEA:31331]
Member: molybdopterin molybdotransferase (EC 2.10.1.1). Genes: E8K88_14200 (A0A4S5BI48)
  adenylyl-molybdopterin + molybdate = Mo-molybdopterin + AMP + H(+) [RHEA:35047]
Member: GTP 3',8-cyclase (EC 4.1.99.22). Genes: moaA (E8K88_01720, A0A4S5BU69)
  GTP + AH2 + S-adenosyl-L-methionine = (8S)-3',8-cyclo-7,8-dihydroguanosine 5'-triphosphate + 5'-deoxyadenosine + L-methionine + A + H(+) [RHEA:49576]
Member: cyclic pyranopterin monophosphate synthase (EC 4.6.1.17). Genes: moaC (E8K88_07375, A0A4S5BPU5)
  (8S)-3',8-cyclo-7,8-dihydroguanosine 5'-triphosphate = cyclic pyranopterin phosphate + diphosphate [RHEA:49580]

Pathway: molybdopterin biosynthesis (cofactor biosynthesis) in Lampropedia aestuarii.
